Organism: Paenibacillus bovis. Proteins placed by automatic annotation (unreviewed entries).

Other members. Genes: AR543_20390 (A0A172ZKR1)

Pathway: phosphatidylethanolamine biosynthesis (phospholipid metabolism) in Paenibacillus bovis.
